CMP phosphorylation

Organism: Ananas comosus
Source: PineappleCyc enzyme list, placed on PMN pathways by enzyme name (computationally predicted pathway/genome database)

Reaction steps:
1. ATP + CMP <=> ADP + CDP (EC 2.7.4.14, 2.7.4.25; RXN-11832)
   enzyme: CMP kinase, encoded by Aco014070, Aco019022, Aco004593, Aco017481, Aco025395
2. ATP + CDP => ADP + CTP (EC 2.7.4.6; CDPKIN-RXN)
   no enzyme is linked to this step in the database

Genes (5): Aco014070, Aco019022, Aco004593, Aco017481, Aco025395

Identifier: PWY-7205
Pathway class: Pyrimidine Nucleotide Salvage
Part of: superpathway of pyrimidine ribonucleosides salvage
Linked pathways: CMP -> pyrimidine ribonucleosides salvage I
Evidence in the reference record: experimental
